Proteasomal Pup-dependent pathway in Kocuria turfanensis

Class: Protein degradation. Proteins placed by automatic annotation (unreviewed entries).

Other members. Genes: pafA (KTU01_32550, A0A512IHF6), pup (KTU01_32540, A0A512IHI4)
